# Mannose type O-glycan biosynthesis - Oculina patagonica
KEGG pathway opg00515
Organism: Oculina patagonica
Genes are placed on KEGG's reference pathway by orthology. The organism may not use every step.
Only part of this genome's gene assignments is listed here.
Class: Metabolism > Glycan biosynthesis and metabolism

Biosynthesis of mammalian O-mannosyl glycans is initiated by the transfer of mannose from mannose-P-Dol to serine or threonine residue, followed by extensions with N-acetylglucosamine (GlcNAc) and galactose (Gal) to generate core M1, M2 and M3 glycans. Core M1 and M2 glycans can then be further attached by fucose residues, sialic acid terminals and sulfatded glucuroinc acid terminals. Core M3 glycan is involved in the synthesis of alpha-dystroglycan, a heavily glycosylated protein found in muscle and brain tissues. Core M3 glycan contains a tandem repeat of ribitol 5-phosphate (Rbo5P) and -alpha3-GlcA-beta3-Xyl- repeating structures. Defects of genes encoding core glycans and modified core M3 glycans are associated with various congenital diseases, such as muscular dystrophies caused by reduced O-mannosylation of alpha-dystroglycan in skeletal muscles.

Reactions:
* (GlcNAc)1 (Man)1 (Ser/Thr)1 => O-mannose core M3. G13087 + UDP-N-acetyl-D-galactosamine <=> O-mannose core M3 + UDP (R12292, EC 2.4.1.313). Catalysed by beta-1,3-N-acetylgalactosaminyltransferase 2: LOC144649627 (144649627).
* O-mannose core M3 => Phospho-core M3. O-mannose core M3 + ATP <=> Phospho-core M3 + ADP (R12293, EC 2.7.1.183). Catalysed by glycoprotein-mannosyl O6-kinase: LOC144643634 (144643634).
